Organism: Glycine max
Source: MapMan bin assignment (MapMan store resource 533)

Genes assigned to this bin (2):
- LOC100791724 (patatin-like phospholipase domain-containing protein 4)
- LOC100793123 (patatin-like phospholipase domain-containing protein 2)

MapMan bin: Lipid metabolism > glycerolipid metabolism > glycerolipid degradation > triacylglycerol lipase activities > diacyl-/triacylglycerol lipase activities > lipase (ATGL)
Identifier: 5.2.10.1.2.4
Parent bin: Lipid metabolism > glycerolipid metabolism > glycerolipid degradation > triacylglycerol lipase activities > diacyl-/triacylglycerol lipase activities
